Peptidoglycan biosynthesis in Candidatus Cryosericum terrychapinii

Class: Cell wall biogenesis. Proteins placed by automatic annotation (unreviewed entries).

Member: D-alanine--D-alanine ligase (EC 6.3.2.4). Genes: ddl (SMC7_06555, A0A398CSR2)
  2 D-alanine + ATP = D-alanyl-D-alanine + ADP + phosphate + H(+) [RHEA:11224]
Member: UDP-N-acetylmuramate dehydrogenase (EC 1.3.1.98). Genes: murB (SMC7_04210, A0A398CU12)
  UDP-N-acetyl-alpha-D-muramate + NADP(+) = UDP-N-acetyl-3-O-(1-carboxyvinyl)-alpha-D-glucosamine + NADPH + H(+) [RHEA:12248]
Member: glutamate racemase (EC 5.1.1.3). Genes: murI (SMC7_04140, A0A398D3Q2)
  L-glutamate = D-glutamate [RHEA:12813]
Member: UDP-N-acetylmuramoyl-L-alanine--D-glutamate ligase (EC 6.3.2.9). Genes: murD (SMC7_04230, A0A398CXZ7)
  UDP-N-acetyl-alpha-D-muramoyl-L-alanine + D-glutamate + ATP = UDP-N-acetyl-alpha-D-muramoyl-L-alanyl-D-glutamate + ADP + phosphate + H(+) [RHEA:16429]
Member: UDP-N-acetylglucosamine 1-carboxyvinyltransferase (EC 2.5.1.7). Genes: murA (SMC7_03335, A0A398CS62)
  phosphoenolpyruvate + UDP-N-acetyl-alpha-D-glucosamine = UDP-N-acetyl-3-O-(1-carboxyvinyl)-alpha-D-glucosamine + phosphate [RHEA:18681]
Member: phospho-N-acetylmuramoyl-pentapeptide-transferase (EC 2.7.8.13). Genes: mraY (SMC7_04235, A0A398CVB0)
  UDP-N-acetyl-alpha-D-muramoyl-L-alanyl-gamma-D-glutamyl-meso-2,6-diaminopimeloyl-D-alanyl-D-alanine + di-trans,octa-cis-undecaprenyl phosphate = di-trans,octa-cis-undecaprenyl diphospho-N-acetyl-alpha-D-muramoyl-L-alanyl-D-glutamyl-meso-2,6-diaminopimeloyl-D-alanyl-D-alanine + UMP [RHEA:28386]
Member: undecaprenyldiphospho-muramoylpentapeptide beta-N-acetylglucosaminyltransferase (EC 2.4.1.227). Genes: murG (SMC7_04220, A0A398D1T0)
  di-trans,octa-cis-undecaprenyl diphospho-N-acetyl-alpha-D-muramoyl-L-alanyl-D-glutamyl-meso-2,6-diaminopimeloyl-D-alanyl-D-alanine + UDP-N-acetyl-alpha-D-glucosamine = di-trans,octa-cis-undecaprenyl diphospho-[N-acetyl-alpha-D-glucosaminyl-(1->4)]-N-acetyl-alpha-D-muramoyl-L-alanyl-D-glutamyl-meso-2,6-diaminopimeloyl-D-alanyl-D-alanine + UDP + H(+) [RHEA:31227]
Other members. Genes: SMC7_06375 (A0A398CUG4), murE (SMC7_04240, A0A398D3S5)
